L-leucine biosynthesis in Parvibaculum sedimenti

Class: Amino-acid biosynthesis. Proteins placed by automatic annotation (unreviewed entries).

Sub-pathway: L-leucine from 3-methyl-2-oxobutanoate
Step 1 of 4: 2-isopropylmalate synthase (EC 2.3.3.13). Genes: leuA (F2P47_00530, A0A6N6VRN1)
  3-methyl-2-oxobutanoate + acetyl-CoA + H2O = (2S)-2-isopropylmalate + CoA + H(+) [RHEA:21524]
Step 2 of 4: 3-isopropylmalate dehydratase (EC 4.2.1.33). Genes: leuC (F2P47_02855, A0A6N6VKM3), leuD (F2P47_02850, A0A6N6VMG6)
  (2R,3S)-3-isopropylmalate = (2S)-2-isopropylmalate [RHEA:32287]
Step 3 of 4: 3-isopropylmalate dehydrogenase (EC 1.1.1.85). Genes: leuB (F2P47_02845, A0A6N6VS07)
  (2R,3S)-3-isopropylmalate + NAD(+) = 4-methyl-2-oxopentanoate + CO2 + NADH [RHEA:32271]
Step 4 of 4: branched-chain-amino-acid transaminase (EC 2.6.1.42). Genes: ilvE (F2P47_11965, A0A6N6VJH0)
  L-leucine + 2-oxoglutarate = 4-methyl-2-oxopentanoate + L-glutamate [RHEA:18321]
  L-valine + 2-oxoglutarate = 3-methyl-2-oxobutanoate + L-glutamate [RHEA:24813]
  L-isoleucine + 2-oxoglutarate = (S)-3-methyl-2-oxopentanoate + L-glutamate [RHEA:24801]
